Pathway: Amino sugar and nucleotide sugar metabolism - Stackebrandtia nassauensis
KEGG pathway sna00520
Organism: Stackebrandtia nassauensis (Prokaryotes > Bacteria > Actinomycetota > Stackebrandtia)
The steps and any description are KEGG's general ones. This genome's genes are matched to them by orthology.
Class: Metabolism > Glycan biosynthesis and metabolism

UDP-MurNAc biosynthesis, Fru-6P => UDP-MurNAc (module M00995, complete in this genome)
1. D-Fructose 6-phosphate => D-Glucosamine 6-phosphate. L-Glutamine + D-Fructose 6-phosphate <=> L-Glutamate + D-Glucosamine 6-phosphate (R00768, EC 2.6.1.16). Catalysed by glutamine---fructose-6-phosphate transaminase (isomerizing): Snas_1013, Snas_5182.
2. D-Glucosamine 6-phosphate <=> alpha-D-Glucosamine 1-phosphate. alpha-D-Glucosamine 1-phosphate <=> D-Glucosamine 6-phosphate (R02060, EC 5.4.2.10). Catalysed by phosphoglucosamine mutase: Snas_0924.
3. alpha-D-Glucosamine 1-phosphate => N-Acetyl-alpha-D-glucosamine 1-phosphate. Acetyl-CoA + alpha-D-Glucosamine 1-phosphate <=> CoA + N-Acetyl-alpha-D-glucosamine 1-phosphate (R05332, EC 2.3.1.157). Catalysed by bifunctional UDP-N-acetylglucosamine pyrophosphorylase / glucosamine-1-phosphate N-acetyltransferase: Snas_1289.
4. N-Acetyl-alpha-D-glucosamine 1-phosphate => UDP-N-acetyl-alpha-D-glucosamine. UTP + N-Acetyl-alpha-D-glucosamine 1-phosphate <=> Diphosphate + UDP-N-acetyl-alpha-D-glucosamine (R00416, EC 2.7.7.23). Catalysed by bifunctional UDP-N-acetylglucosamine pyrophosphorylase / glucosamine-1-phosphate N-acetyltransferase: Snas_1289.
5. UDP-N-acetyl-alpha-D-glucosamine => UDP-N-acetyl-3-(1-carboxyvinyl)-D-glucosamine. Phosphoenolpyruvate + UDP-N-acetyl-alpha-D-glucosamine <=> UDP-N-acetyl-3-(1-carboxyvinyl)-D-glucosamine + Orthophosphate (R00660, EC 2.5.1.7). Catalysed by UDP-N-acetylglucosamine 1-carboxyvinyltransferase: Snas_3182, Snas_4149.
6. UDP-N-acetyl-3-(1-carboxyvinyl)-D-glucosamine => UDP-N-acetylmuramate. UDP-N-acetylmuramate + NAD+ <=> UDP-N-acetyl-3-(1-carboxyvinyl)-D-glucosamine + NADH + H+ (R03191, EC 1.3.1.98). Catalysed by UDP-N-acetylmuramate dehydrogenase: Snas_5639. Alternatively: UDP-N-acetylmuramate + NADP+ <=> UDP-N-acetyl-3-(1-carboxyvinyl)-D-glucosamine + NADPH + H+ (R03192, EC 1.3.1.98). Catalysed by UDP-N-acetylmuramate dehydrogenase: Snas_5639.

GDP-Man biosynthesis, Fru-6P => GDP-Man (module M01000, complete in this genome)
1. D-Fructose 6-phosphate <=> D-Mannose 6-phosphate. D-Mannose 6-phosphate <=> D-Fructose 6-phosphate (R00772, EC 5.3.1.8). Catalysed by mannose-6-phosphate isomerase: Snas_6006; glucose/mannose-6-phosphate isomerase: Snas_6008.
2. D-Mannose 6-phosphate <=> D-Mannose 1-phosphate (R01818, EC 5.4.2.8). Catalysed by phosphomannomutase: Snas_0773, Snas_6010.
3. D-Mannose 1-phosphate <=> GDP-mannose. GTP + D-Mannose 1-phosphate <=> Diphosphate + GDP-mannose (R00885, EC 2.7.7.13). Catalysed by mannose-1-phosphate guanylyltransferase: Snas_6015.

UDP-Gal biosynthesis, Gal => UDP-Gal (module M00554, complete in this genome)
1. alpha-D-Galactose => alpha-D-Galactose 1-phosphate. ATP + alpha-D-Galactose <=> ADP + alpha-D-Galactose 1-phosphate (R01092, EC 2.7.1.6). Catalysed by galactokinase: Snas_0892.
2. alpha-D-Galactose 1-phosphate <=> UDP-alpha-D-galactose. UDP-glucose + alpha-D-Galactose 1-phosphate <=> D-Glucose 1-phosphate + UDP-alpha-D-galactose (R00955, EC 2.7.7.12). Catalysed by UDPglucose--hexose-1-phosphate uridylyltransferase: Snas_0894.

UDP-Glc biosynthesis, Glc => UDP-Glc (module M00549, partly present)
1. alpha-D-Glucose => alpha-D-Glucose 6-phosphate. ATP + alpha-D-Glucose <=> ADP + alpha-D-Glucose 6-phosphate (R01786, EC 2.7.1.2). Catalysed by glucokinase: Snas_2267, Snas_4866, Snas_6210.
2. alpha-D-Glucose 6-phosphate <=> D-Glucose 1-phosphate. Reaction R00959. No gene is listed for this step.
3. D-Glucose 1-phosphate <=> UDP-glucose. UTP + D-Glucose 1-phosphate <=> Diphosphate + UDP-glucose (R00289, EC 2.7.7.9). Catalysed by UTP--glucose-1-phosphate uridylyltransferase: Snas_6321.

Further reactions
  1,6-Anhydro-N-acetyl-beta-muramate => N-Acetylmuramic acid 6-phosphate. ATP + 1,6-Anhydro-N-acetyl-beta-muramate + H2O <=> ADP + N-Acetylmuramic acid 6-phosphate (R12755, EC 2.7.1.170). Catalysed by anhydro-N-acetylmuramic acid kinase: Snas_3511.
  UDP-glucose => UDP-glucuronate. UDP-glucose + H2O + 2 NAD+ <=> UDP-glucuronate + 2 NADH + 2 H+ (R00286, EC 1.1.1.22). Catalysed by UDPglucose 6-dehydrogenase: Snas_5678.
  UDP-glucose <=> UDP-alpha-D-galactose (R00291, EC 5.1.3.2). Catalysed by UDP-glucose 4-epimerase: Snas_0893, Snas_0958, Snas_2774, Snas_4464, Snas_5766.
  Chitin => N-Acetyl-D-glucosamine. Chitin + H2O <=> N-Acetyl-D-glucosamine + Chitin (R01206, EC 3.2.1.14). Catalysed by chitinase: Snas_4160, Snas_4306, Snas_4397, Snas_6397.
  N-Acetyl-D-glucosamine 6-phosphate => D-Glucosamine 6-phosphate. N-Acetyl-D-glucosamine 6-phosphate + H2O <=> D-Glucosamine 6-phosphate + Acetate (R02059, EC 3.5.1.25). Catalysed by N-acetylglucosamine-6-phosphate deacetylase: Snas_6209.
  Chitin => Chitobiose. Chitin + H2O <=> Chitobiose + Chitin (R02334, EC 3.2.1.14). Catalysed by chitinase: Snas_4160, Snas_4306, Snas_4397, Snas_6397.
  Chitobiose => N-Acetyl-D-glucosamine. Chitobiose + H2O <=> 2 N-Acetyl-D-glucosamine (R00022, EC 3.2.1.52). Catalysed by beta-N-acetylhexosaminidase: Snas_1364, Snas_1931; hexosaminidase: Snas_0390, Snas_3073, Snas_5877.
  N-Acetylmuramic acid 6-phosphate <=> N-Acetyl-D-glucosamine 6-phosphate. (R)-Lactate + N-Acetyl-D-glucosamine 6-phosphate <=> N-Acetylmuramic acid 6-phosphate + H2O (R08555, EC 4.2.1.126). Catalysed by N-acetylmuramic acid 6-phosphate etherase: Snas_6061.
  alpha-D-Glucose 6-phosphate <=> beta-D-Fructose 6-phosphate (R02740, EC 5.3.1.9). Catalysed by glucose-6-phosphate isomerase: Snas_2420; glucose/mannose-6-phosphate isomerase: Snas_6008.
  alpha-D-Glucose 6-phosphate <=> D-Fructose 6-phosphate (R13199, EC 5.3.1.9). Catalysed by glucose-6-phosphate isomerase: Snas_2420; glucose/mannose-6-phosphate isomerase: Snas_6008.
  Arabinan => L-Arabinose. Arabinan + H2O <=> Arabinan + L-Arabinose (R01762, EC 3.2.1.55). Catalysed by alpha-L-arabinofuranosidase: Snas_0202.
  D-Fructose => D-Fructose 6-phosphate. ATP + D-Fructose <=> ADP + D-Fructose 6-phosphate (R00760, EC 2.7.1.4). Catalysed by fructokinase: Snas_1165, Snas_3619.

Compounds on the reference map, across all species
UDP-glucose; D-Glucose; UDP-N-acetyl-alpha-D-glucosamine; UDP-alpha-D-galactose; D-Fructose 6-phosphate; D-Fructose; GDP-mannose; D-Glucose 1-phosphate; N-Acetyl-D-glucosamine; D-Mannose; UDP-glucuronate; D-Xylose; UDP-D-xylose; D-Glucuronate; UDP-N-acetyl-D-galactosamine; D-Arabinose; L-Arabinose; alpha-D-Glucose; D-Mannose 6-phosphate; GDP-L-fucose; D-Glucosamine; D-Galacturonate; D-Glucosamine 6-phosphate; N-Acetyl-D-glucosamine 6-phosphate; GDP-glucose; alpha-D-Galactose 1-phosphate; Chitin; ADP-glucose; CDP-glucose; UDP-D-galacturonate; D-Mannose 1-phosphate; N-Acetyl-D-mannosamine; alpha-D-Glucose 6-phosphate; Pectin; Chitosan; dTDP-glucose; UDP-L-arabinose; GDP-D-mannuronate; alpha-D-Galactose; L-Fucose; UDP-N-acetylmuramate; N-Acetyl-D-galactosamine; UDP-N-acetyl-D-mannosamine; UDP-apiose; Chitobiose; D-Galactosamine; GDP-L-galactose; 1,4-beta-D-Xylan; Arabinan; N-Acetylmuramate; L-Fucose 1-phosphate; UDP-alpha-D-galactofuranose; alpha-D-Xylose 1-phosphate; beta-L-Arabinose 1-phosphate; 1-Phospho-alpha-D-galacturonate; N-Acetyl-D-mannosamine 6-phosphate; N-Acetyl-alpha-D-glucosamine 1-phosphate; UDP-N-acetyl-3-(1-carboxyvinyl)-D-glucosamine; D-Glucuronate 1-phosphate; D-Glucosaminide; alpha-D-Glucosamine 1-phosphate; N-Acetyl-D-galactosamine 6-phosphate; D-Galactosamine 6-phosphate; UDP-6-sulfoquinovose; GDP-L-gulose; alpha-D-Arabinopyranose 1-phosphate; N-Acetylmuramic acid 6-phosphate; GDP-D-arabinopyranose; N-Acetyl-alpha-D-galactosamine 1-phosphate; UDP-L-arabinofuranose; 1,6-Anhydro-N-acetyl-beta-muramate; N-Acetylmuramic acid alpha-1-phosphate; alpha-D-Galactosamine 1-phosphate

Modules complete in this genome
  UDP-Gal biosynthesis, Gal => UDP-Gal (M00554)
  UDP-GlcNAc biosynthesis, prokaryotes, Fru-6P => UDP-GlcNAc (M00909)
  UDP-MurNAc biosynthesis, Fru-6P => UDP-MurNAc (M00995)
  GDP-Man biosynthesis, Fru-6P => GDP-Man (M01000)

Related pathways
  Glycolysis / Gluconeogenesis; Pentose and glucuronate interconversions; Fructose and mannose metabolism; Galactose metabolism; Ascorbate and aldarate metabolism; Starch and sucrose metabolism; Streptomycin biosynthesis; Polyketide sugar unit biosynthesis; Biosynthesis of various nucleotide sugars; Peptidoglycan biosynthesis
